Nitrogen metabolism in Mycobacterium mantenii DSM 45255
Subsystem of EMBL GEMs Mycobacterium mantenii DSM 45255, a genome-scale metabolic model of Mycobacterium mantenii DSM 45255. It holds 9 reactions and 11 genes.
The model file names no subsystems; reactions are grouped by the subsystem or pathway that their identifiers have in BiGG, VMH, KEGG or MetaCyc, so a group may be only a fragment of its pathway.

- Allantoin + H2O => Allantoate + H+ in the cytosol. Allantoinase (EC 3.5.2.5), encoded by WP_083094994.1.
- Cyanate + 3 H+ + Bicarbonate => 2 CO2 + Ammonium in the cytosol. Cyanate aminohydrolase (EC 4.2.1.104), encoded by WP_083093226.1.
- CO2 + H2O <=> Carbonic acid in the cytosol. Carboxylic acid dissociation, encoded by WP_065027970.1 or WP_083093177.1.
- Nicotinamide adenine dinucleotide - reduced + 2 Nitric oxide + 2 O2 => H+ + Nicotinamide adenine dinucleotide + 2 Nitrate in the cytosol. Nitric oxide dioxygenase (EC 1.14.12.17), encoded by WP_083093916.1 or WP_083097918.1.
- 2 H+ + Nitrate + 2 Reduced ferredoxin => H2O + Nitrite + 2 Oxidized ferredoxin in the cytosol. Ferredoxin-nitrate reductase (EC 1.7.7.2), encoded by WP_083095833.1.
- 4 H+ + 3 Nicotinamide adenine dinucleotide - reduced + Nitrite => H2O + 3 Nicotinamide adenine dinucleotide + Ammonium hydroxide in the cytosol. Nitrite reductase (NADH), encoded by WP_083096060.1 and WP_083096689.1 and WP_083096690.1.
- 4 H+ + 3 Nicotinamide adenine dinucleotide phosphate - reduced + Nitrite => H2O + 3 Nicotinamide adenine dinucleotide phosphate + Ammonium hydroxide in the cytosol. Nitrite reductase (NADPH) (EC 1.7.1.4), encoded by WP_083096060.1 and WP_083096689.1 and WP_083096690.1.
- Menaquinol 8 [cytosol] + 2 Nitric oxide [periplasm] => Menaquinone 8 [cytosol] + H2O [periplasm] + Nitrous oxide [periplasm]. Nitric Oxide reductase (cytochrome b) periplasmic, encoded by WP_083092963.1.
- 2 H+ + H2O + (-)-Ureidoglycolate => CO2 + Glyoxylate + 2 Ammonium in the cytosol. Ureidoglycolate hydrolase (EC 3.5.3.19), no gene assigned.